External stimuli response > pathogen > defense mechanisms
Fragaria vesca, MapMan bin assignment (PLAZA 5.0)

Identifier: 26.9.3
Parent bin: External stimuli response > pathogen
Child terms with annotated genes: External stimuli response > pathogen > defense mechanisms > systemic acquired resistance (SAR) (19); External stimuli response > pathogen > defense mechanisms > defensin activities (17); External stimuli response > pathogen > defense mechanisms > WRKY33-dependent plant immunity (3); External stimuli response > pathogen > defense mechanisms > pathogen polygalacturonase inhibitor (PGIP) (2)

External stimuli response > pathogen > defense mechanisms > systemic acquired resistance (SAR) (19):
FvH4_7g02070 FvH4_7g30420 FvH4_5g11800 FvH4_5g38260 FvH4_1g09240 FvH4_5g16470 FvH4_2g37000 FvH4_6g07150 FvH4_4g27750 FvH4_2g36660 FvH4_1g01290 FvH4_4g09180 FvH4_1g07810 FvH4_5g30860 FvH4_5g11250 FvH4_3g04060 FvH4_3g08270 FvH4_6g25330 FvH4_7g03530

External stimuli response > pathogen > defense mechanisms > defensin activities (17):
- FvH4_3g14600
- FvH4_2g20970
- FvH4_3g14630
- FvH4_1g21320
- FvH4_2g17531
- FvH4_4g36102
- FvH4_3g14470
- FvH4_4g36104
- FvH4_2g11470
- FvH4_7g05810
- FvH4_3g40491
- FvH4_4g06580
- FvH4_2g17511
- FvH4_2g25190
- FvH4_3g14460
- FvH4_3g14620
- FvH4_5g33001

External stimuli response > pathogen > defense mechanisms > WRKY33-dependent plant immunity (3):
FvH4_6g02470, FvH4_6g25410, FvH4_7g03520

External stimuli response > pathogen > defense mechanisms > pathogen polygalacturonase inhibitor (PGIP) (2):
- FvH4_6g22810
- FvH4_6g22790
